Organism: Danio rerio

Inferred computationally, by protein orthology, from the curated human pathway; names of forms and residue numbers follow that pathway's proteins.

Steps (the source gives no order):

(1) HRH3 binds Hist
Reaction: Hist [extracellular region] + LOC100334962(1-445) [plasma membrane] -> HRH3:Hist [plasma membrane]
Where:
  Hist = histaminium
  HRH3:Hist = complex of Hist, LOC100334962(1-445)
References, PMID: 10347254, 12069903

(2) HRH3 binds pitosilant
Reaction: pitolisant [extracellular region] + LOC100334962(1-445) [plasma membrane] -> HRH3:pitosilant [plasma membrane]
Where:
  pitolisant = pitolisant [Guide to Pharmacology:8924]
  HRH3:pitosilant = complex of pitolisant, LOC100334962(1-445)
References, PMID: 17005916, 24107292, 6188956

(3) HRH2 binds hist
Reaction: Hist [extracellular region] + hrh2a [plasma membrane] -> HRH2:histamine [plasma membrane]
Where:
  HRH2:histamine = complex of Hist, hrh2a
References, PMID: 2553705, 1714721

(4) HRH2 binds HRH2 antagonists
Reaction: HRH2 antagonists [extracellular region] + hrh2a [plasma membrane] -> HRH2:HRH2 antagonists [plasma membrane]
Where:
  HRH2 antagonists = any of CIM, ranitidine, famotidine, nizatidine
  CIM = cimetidine [Guide to Pharmacology:1231]
  ranitidine = ranitidine [Guide to Pharmacology:1234]
  famotidine = famotidine [Guide to Pharmacology:7074]
  nizatidine = nizatidine [Guide to Pharmacology:7248]
  HRH2:HRH2 antagonists = complex of HRH2 antagonists, hrh2a
References, PMID: 23728637, 6128216, 2875864, 2905640, 9311023, 4401751, 6120235, 18157166

(5) HRH4 binds Hist
Reaction: LOC100334962(1-390) [plasma membrane] + Hist [extracellular region] -> HRH4:Hist [plasma membrane]
Where:
  HRH4:Hist = complex of LOC100334962(1-390), Hist
References, PMID: 11118334

Genes (2): LOC100334962, hrh2a

Name of the pathway: Histamine receptors
Reactome R-DRE-390650

Part of: Amine ligand-binding receptors

References, PMID: 9311023